A KEGG organism pathway
Organism: Metarhizium robertsii (Eukaryotes > Fungi > Ascomycetes > Sordariomycetes)
Genes are placed on KEGG's reference pathway by orthology. The organism may not use every step.

[Reactions]
  D-erythro-3-Methylmalate <=> 2-Oxobutanoate. 2-Oxobutanoate + CO2 + NADH + H+ <=> D-erythro-3-Methylmalate + NAD+ (R00994, EC 1.1.1.85). Catalysed by 3-isopropylmalate dehydrogenase: MAA_03805, MAA_07066.
  Pyruvate => (S)-2-Acetolactate. (S)-2-Acetolactate + CO2 <=> 2 Pyruvate (R00226, EC 2.2.1.6). Catalysed by acetolactate synthase I/II/III large subunit: MAA_00302, MAA_04873; acetolactate synthase I/III small subunit: MAA_07650.
  (3S)-Citramalyl-CoA <=> Pyruvate. (3S)-Citramalyl-CoA <=> Acetyl-CoA + Pyruvate (R00237, EC 4.1.3.25). Catalysed by (S)-citramalyl-CoA lyase: MAA_04262.

Name of this pathway: C5-Branched dibasic acid metabolism - Metarhizium robertsii
KEGG pathway maj00660
Class: Metabolism > Carbohydrate metabolism
